Fatty acid biosynthesis in Saccharobesus litoralis

Class: Lipid metabolism. Proteins placed by automatic annotation (unreviewed entries).

Member: enoyl-[acyl-carrier-protein] reductase (NADH) (EC 1.3.1.9); trans-2-enoyl-CoA reductase (NAD(+)) (EC 1.3.1.44). Genes: fabV (C2869_17010, A0A2S0VV91)
  a 2,3-saturated acyl-[ACP] + NAD(+) = a (2E)-enoyl-[ACP] + NADH + H(+) [RHEA:10240]
  a 2,3-saturated acyl-CoA + NAD(+) = a (2E)-enoyl-CoA + NADH + H(+) [RHEA:18177]
Member: beta-ketoacyl-[acyl-carrier-protein] synthase III (EC 2.3.1.180). Genes: fabH (C2869_05690, A0A2S0VP34)
  malonyl-[ACP] + acetyl-CoA + H(+) = 3-oxobutanoyl-[ACP] + CO2 + CoA [RHEA:12080]
Member: 3-hydroxyacyl-[acyl-carrier-protein] dehydratase (EC 4.2.1.59); trans-2-decenoyl-[acyl-carrier-protein] isomerase (EC 5.3.3.14). Genes: fabA (C2869_14785, A0A2S0VTT8)
  a (3R)-hydroxyacyl-[ACP] = a (2E)-enoyl-[ACP] + H2O [RHEA:13097]
  (3R)-hydroxydecanoyl-[ACP] = (2E)-decenoyl-[ACP] + H2O [RHEA:41860]
  (2E)-decenoyl-[ACP] = (3Z)-decenoyl-[ACP] [RHEA:23568]
Member: 3-oxoacyl-[acyl-carrier-protein] reductase (EC 1.1.1.100). Genes: fabG (C2869_05700, A0A2S0VXN8)
  a (3R)-hydroxyacyl-[ACP] + NADP(+) = a 3-oxoacyl-[ACP] + NADPH + H(+) [RHEA:17397]
Member: beta-ketoacyl-[acyl-carrier-protein] synthase I (EC 2.3.1.41). Genes: C2869_17335 (A0A2S0VV28)
  a fatty acyl-[ACP] + malonyl-[ACP] + H(+) = a 3-oxoacyl-[ACP] + holo-[ACP] + CO2 [RHEA:22836]
  (3Z)-decenoyl-[ACP] + malonyl-[ACP] + H(+) = 3-oxo-(5Z)-dodecenoyl-[ACP] + holo-[ACP] + CO2 [RHEA:54940]
Member: beta-ketoacyl-[acyl-carrier-protein] synthase I (EC 2.3.1.41); beta-ketoacyl-[acyl-carrier-protein] synthase II (EC 2.3.1.179). Genes: fabF (C2869_05710, A0A2S0VP21)
  a fatty acyl-[ACP] + malonyl-[ACP] + H(+) = a 3-oxoacyl-[ACP] + holo-[ACP] + CO2 [RHEA:22836]
  (9Z)-hexadecenoyl-[ACP] + malonyl-[ACP] + H(+) = 3-oxo-(11Z)-octadecenoyl-[ACP] + holo-[ACP] + CO2 [RHEA:55040]
Other members. Genes: C2869_04275 (A0A2S0VNE8), acpP (C2869_05705, A0A2S0VP23), C2869_06345 (A0A2S0VPG5), C2869_04445 (A0A2S0VXG1)
